Cell Envelope Biosynthesis in Pseudomonas syringae pv syringae B728a
Subsystem of EMBL GEMs Pseudomonas syringae pv syringae B728a, a genome-scale metabolic model of Pseudomonas syringae pv syringae B728a. It holds 122 reactions and 57 genes.
The model file names no subsystems; reactions are grouped by the subsystem or pathway that their identifiers have in BiGG, VMH, KEGG or MetaCyc, so a group may be only a fragment of its pathway.

1. 3-oxoacyl-[acyl-carrier-protein] reductase (n-C4:0), EC 1.1.1.100
   Acetoacetyl-ACP + H+ + NADPH ⇌ (3R)-3-Hydroxyacyl-[acyl-carrier protein] + NADP+  (cytosol)
   Genes: YP_233752.1 or YP_234000.1 or YP_234733.1 or YP_234756.1 or YP_237143.1

2. 3-hydroxyacyl-[acyl-carrier-protein] dehydratase (n-C4:0), EC 4.2.1.58
   (3R)-3-Hydroxyacyl-[acyl-carrier protein] → But-2-enoyl-[acyl-carrier protein] + H2O  (cytosol)
   Genes: YP_234443.1 or YP_235101.1

3. Enoyl-[acyl-carrier-protein] reductase (NADH) (n-C4:0), EC 2.3.1.-
   But-2-enoyl-[acyl-carrier protein] + H+ + NADH → Butyryl-ACP (n-C4:0ACP) + NAD+  (cytosol)
   Genes: YP_234840.1 or YP_235832.1

4. 3-oxoacyl-[acyl-carrier-protein] synthase (n-C6:0), EC 2.3.1.86
   Butyryl-ACP (n-C4:0ACP) + H+ + Malonyl-[acyl-carrier protein] → 3-Oxohexanoyl-[acyl-carrier protein] + Acyl carrier protein + CO2  (cytosol)
   Genes: YP_233530.1 or YP_233533.1 or YP_234735.1 or YP_235100.1 or YP_236898.1

5. 3-oxoacyl-[acyl-carrier-protein] reductase (n-C6:0), EC 2.3.1.86
   3-Oxohexanoyl-[acyl-carrier protein] + H+ + NADPH ⇌ (R)-3-Hydroxyhexanoyl-[acyl-carrier protein] + NADP+  (cytosol)
   Genes: YP_233752.1 or YP_234000.1 or YP_234733.1 or YP_234756.1 or YP_237143.1

6. 3-hydroxyacyl-[acyl-carrier-protein] dehydratase (n-C6:0), EC 4.2.1.59
   (R)-3-Hydroxyhexanoyl-[acyl-carrier protein] → H2O + Trans-Hex-2-enoyl-[acyl-carrier protein]  (cytosol)
   Genes: YP_234443.1 or YP_235101.1

7. Enoyl-[acyl-carrier-protein] reductase (NADH) (n-C6:0), EC 2.3.1.-
   H+ + NADH + Trans-Hex-2-enoyl-[acyl-carrier protein] → Hexanoyl-ACP (n-C6:0ACP) + NAD+  (cytosol)
   Genes: YP_234840.1 or YP_235832.1

8. 3-oxoacyl-[acyl-carrier-protein] synthase (n-C8:0), EC 2.3.1.86
   H+ + Hexanoyl-ACP (n-C6:0ACP) + Malonyl-[acyl-carrier protein] → 3-Oxooctanoyl-[acyl-carrier protein] + Acyl carrier protein + CO2  (cytosol)
   Genes: YP_233530.1 or YP_233533.1 or YP_234735.1 or YP_235100.1 or YP_236898.1

9. 3-oxoacyl-[acyl-carrier-protein] reductase (n-C8:0), EC 2.3.1.86
   3-Oxooctanoyl-[acyl-carrier protein] + H+ + NADPH ⇌ (R)-3-Hydroxyoctanoyl-[acyl-carrier protein] + NADP+  (cytosol)
   Genes: YP_233752.1 or YP_234000.1 or YP_234733.1 or YP_234756.1 or YP_237143.1

10. 3-hydroxyacyl-[acyl-carrier-protein] dehydratase (n-C8:0), EC 4.2.1.59
   (R)-3-Hydroxyoctanoyl-[acyl-carrier protein] → H2O + Trans-Oct-2-enoyl-[acyl-carrier protein]  (cytosol)
   Genes: YP_234443.1 or YP_235101.1

11. Enoyl-[acyl-carrier-protein] reductase (NADH) (n-C8:0), EC 2.3.1.-
   H+ + NADH + Trans-Oct-2-enoyl-[acyl-carrier protein] → NAD+ + Octanoyl-ACP (n-C8:0ACP)  (cytosol)
   Genes: YP_234840.1 or YP_235832.1

12. 3-oxoacyl-[acyl-carrier-protein] synthase (n-C10:0), EC 2.3.1.86
   H+ + Malonyl-[acyl-carrier protein] + Octanoyl-ACP (n-C8:0ACP) → 3-Oxodecanoyl-[acyl-carrier protein] + Acyl carrier protein + CO2  (cytosol)
   Genes: YP_233530.1 or YP_233533.1 or YP_234735.1 or YP_235100.1 or YP_236898.1

13. 3-oxoacyl-[acyl-carrier-protein] reductase (n-C10:0), EC 2.3.1.86
   3-Oxodecanoyl-[acyl-carrier protein] + H+ + NADPH ⇌ (R)-3-Hydroxydecanoyl-[acyl-carrier protein] + NADP+  (cytosol)
   Genes: YP_233752.1 or YP_234000.1 or YP_234733.1 or YP_234756.1 or YP_237143.1

14. 3-hydroxyacyl-[acyl-carrier-protein] dehydratase (n-C10:0), EC 4.2.1.59
   (R)-3-Hydroxydecanoyl-[acyl-carrier protein] → H2O + Trans-Dec-2-enoyl-[acyl-carrier protein]  (cytosol)
   Genes: YP_234443.1 or YP_235101.1

15. Enoyl-[acyl-carrier-protein] reductase (NADH) (n-C10:0), EC 2.3.1.-
   H+ + NADH + Trans-Dec-2-enoyl-[acyl-carrier protein] → Decanoyl-ACP (n-C10:0ACP) + NAD+  (cytosol)
   Genes: YP_234840.1 or YP_235832.1

16. 3-oxoacyl-[acyl-carrier-protein] synthase (n-C12:0), EC 2.3.1.86
   Decanoyl-ACP (n-C10:0ACP) + H+ + Malonyl-[acyl-carrier protein] → 3-Oxododecanoyl-[acyl-carrier protein] + Acyl carrier protein + CO2  (cytosol)
   Genes: YP_233530.1 or YP_233533.1 or YP_234735.1 or YP_235100.1 or YP_236898.1

17. 3-oxoacyl-[acyl-carrier-protein] reductase (n-C12:0), EC 2.3.1.86
   3-Oxododecanoyl-[acyl-carrier protein] + H+ + NADPH ⇌ (R)-3-Hydroxydodecanoyl-[acyl-carrier protein] + NADP+  (cytosol)
   Genes: YP_233752.1 or YP_234000.1 or YP_234733.1 or YP_234756.1 or YP_237143.1

18. 3-hydroxyacyl-[acyl-carrier-protein] dehydratase (n-C12:0), EC 4.2.1.59
   (R)-3-Hydroxydodecanoyl-[acyl-carrier protein] → H2O + Trans-Dodec-2-enoyl-[acyl-carrier protein]  (cytosol)
   Genes: YP_234443.1 or YP_235101.1

19. Enoyl-[acyl-carrier-protein] reductase (NADH) (n-C12:0), EC 2.3.1.-
   H+ + NADH + Trans-Dodec-2-enoyl-[acyl-carrier protein] → Dodecanoyl-ACP (n-C12:0ACP) + NAD+  (cytosol)
   Genes: YP_234840.1 or YP_235832.1

20. 3-oxoacyl-[acyl-carrier-protein] synthase (n-C14:0), EC 2.3.1.86
   Dodecanoyl-ACP (n-C12:0ACP) + H+ + Malonyl-[acyl-carrier protein] → 3-Oxotetradecanoyl-[acyl-carrier protein] + Acyl carrier protein + CO2  (cytosol)
   Genes: YP_233530.1 or YP_233533.1 or YP_234735.1 or YP_235100.1 or YP_236898.1

21. 3-oxoacyl-[acyl-carrier-protein] reductase (n-C14:0), EC 2.3.1.86
   3-Oxotetradecanoyl-[acyl-carrier protein] + H+ + NADPH ⇌ (R)-3-Hydroxytetradecanoyl-[acyl-carrier protein] + NADP+  (cytosol)
   Genes: YP_233752.1 or YP_234000.1 or YP_234733.1 or YP_234756.1 or YP_237143.1

22. 3-hydroxyacyl-[acyl-carrier-protein] dehydratase (n-C14:0), EC 4.2.1.59
   (R)-3-Hydroxytetradecanoyl-[acyl-carrier protein] → H2O + Trans-Tetradec-2-enoyl-[acyl-carrier protein]  (cytosol)
   Genes: YP_234443.1 or YP_235101.1

23. Enoyl-[acyl-carrier-protein] reductase (NADH) (n-C14:0), EC 2.3.1.-
   H+ + NADH + Trans-Tetradec-2-enoyl-[acyl-carrier protein] → Myristoyl-ACP (n-C14:0ACP) + NAD+  (cytosol)
   Genes: YP_234840.1 or YP_235832.1

24. 3-oxoacyl-[acyl-carrier-protein] synthase (n-C16:0), EC 2.3.1.86
   H+ + Malonyl-[acyl-carrier protein] + Myristoyl-ACP (n-C14:0ACP) → 3-Oxohexadecanoyl-[acyl-carrier protein] + Acyl carrier protein + CO2  (cytosol)
   Genes: YP_233530.1 or YP_233533.1 or YP_234735.1 or YP_235100.1 or YP_236898.1

25. 3-oxoacyl-[acyl-carrier-protein] reductase (n-C16:0), EC 2.3.1.86
   3-Oxohexadecanoyl-[acyl-carrier protein] + H+ + NADPH ⇌ R-3-hydroxypalmitoyl-[acyl-carrier protein] + NADP+  (cytosol)
   Genes: YP_233752.1 or YP_234000.1 or YP_234733.1 or YP_234756.1 or YP_237143.1

26. 3-hydroxyacyl-[acyl-carrier-protein] dehydratase (n-C16:0), EC 4.2.1.59
   R-3-hydroxypalmitoyl-[acyl-carrier protein] → H2O + Trans-Hexadec-2-enoyl-[acyl-carrier protein]  (cytosol)
   Genes: YP_234443.1 or YP_235101.1

27. Enoyl-[acyl-carrier-protein] reductase (NADH) (n-C16:0), EC 1.3.1.9
   H+ + NADH + Trans-Hexadec-2-enoyl-[acyl-carrier protein] → NAD+ + Palmitoyl-ACP (n-C16:0ACP)  (cytosol)
   Genes: YP_234840.1 or YP_235832.1

28. 3-oxoacyl-[acyl-carrier-protein] synthase (n-C18:0), EC 2.3.1.41
   H+ + Malonyl-[acyl-carrier protein] + Palmitoyl-ACP (n-C16:0ACP) → 3-Oxooctadecanoyl-[acyl-carrier protein] + Acyl carrier protein + CO2  (cytosol)
   Genes: YP_233530.1 or YP_233533.1 or YP_235100.1 or YP_236898.1

29. 3-oxoacyl-[acyl-carrier-protein] reductase (n-C18:0), EC 1.1.1.100
   3-Oxooctadecanoyl-[acyl-carrier protein] + H+ + NADPH ⇌ (R)-3-Hydroxyoctadecanoyl-[acyl-carrier protein] + NADP+  (cytosol)
   Genes: YP_233752.1 or YP_234000.1 or YP_234733.1 or YP_234756.1 or YP_237143.1

30. 3-hydroxyacyl-[acyl-carrier-protein] dehydratase (n-C18:0), EC 4.2.1.61
   (R)-3-Hydroxyoctadecanoyl-[acyl-carrier protein] → H2O + Trans-octadec-2-enoyl-[acyl-carrier protein]  (cytosol)
   Genes: YP_234443.1 or YP_235101.1

31. Enoyl-[acyl-carrier-protein] reductase (NADH) (n-C18:0), EC 1.3.1.9
   H+ + NADH + Trans-octadec-2-enoyl-[acyl-carrier protein] → NAD+ + Octadecanoyl-ACP (n-C18:0ACP)  (cytosol)
   Genes: YP_234840.1 or YP_235832.1

32. Enoyl-[acyl-carrier-protein] reductase (NADPH) (n-C18:0), EC 1.3.1.10
   H+ + NADPH + Trans-octadec-2-enoyl-[acyl-carrier protein] → NADP+ + Octadecanoyl-ACP (n-C18:0ACP)  (cytosol)
   Genes: YP_234840.1

33. Acyl-[acyl-carrier-protein] synthetase (n-C14:0), EC 6.2.1.20
   Acyl carrier protein + ATP + Tetradecanoate (n-C14:0) → AMP + Myristoyl-ACP (n-C14:0ACP) + Diphosphate  (cytosol)
   Genes: YP_234672.1

34. Fatty-acyl-ACP hydrolase, EC 3.1.2.14
   H2O + Myristoyl-ACP (n-C14:0ACP) → Acyl carrier protein + H+ + Tetradecanoate (n-C14:0)  (cytosol)
   Genes: YP_237118.1

35. Acyl-[acyl-carrier-protein] synthetase  (n-C14:1), EC 6.2.1.20
   Acyl carrier protein + ATP + Tetradecenoate (n-C14:1) → AMP + Diphosphate + Cis-tetradec-7-enoyl-[acyl-carrier protein] (n-C14:1)  (cytosol)
   Genes: YP_234672.1

36. 3-oxoacyl-[acyl-carrier-protein] synthase (n-C16:1), EC 2.3.1.41
   H+ + Malonyl-[acyl-carrier protein] + Cis-tetradec-7-enoyl-[acyl-carrier protein] (n-C14:1) → 3-oxo-cis-palm-9-eoyl-[acyl-carrier protein] + Acyl carrier protein + CO2  (cytosol)
   Genes: YP_233530.1 or YP_233533.1 or YP_235100.1 or YP_236898.1

37. 3-oxoacyl-[acyl-carrier-protein] reductase (n-C16:1), EC 1.1.1.100
   3-oxo-cis-palm-9-eoyl-[acyl-carrier protein] + H+ + NADPH → (R)-3-hydroxy-cis-palm-9-eoyl-[acyl-carrier protein] + NADP+  (cytosol)
   Genes: YP_233752.1 or YP_234000.1 or YP_234733.1 or YP_234756.1 or YP_237143.1

38. 3-hydroxyacyl-[acyl-carrier-protein] dehydratase (n-C16:1), EC 4.2.1.61
   (R)-3-hydroxy-cis-palm-9-eoyl-[acyl-carrier protein] → H2O + Trans-3-cis-9-palmitoleoyl-[acyl-carrier protein]  (cytosol)
   Genes: YP_234443.1 or YP_235101.1

39. Enoyl-[acyl-carrier-protein] reductase (NADH) (n-C16:1), EC 1.3.1.9
   H+ + NADH + Trans-3-cis-9-palmitoleoyl-[acyl-carrier protein] → Cis-hexadec-9-enoyl-[acyl-carrier protein] (n-C16:1) + NAD+  (cytosol)
   Genes: YP_234840.1 or YP_235832.1

40. 3-oxoacyl-[acyl-carrier-protein] synthase (n-C18:1), EC 2.3.1.179
   H+ + Cis-hexadec-9-enoyl-[acyl-carrier protein] (n-C16:1) + Malonyl-[acyl-carrier protein] → 3-oxo-cis-vacc-11-enoyl-[acyl-carrier protein] + Acyl carrier protein + CO2  (cytosol)
   Genes: YP_233530.1 or YP_233533.1 or YP_235100.1 or YP_236898.1

41. 3-oxoacyl-[acyl-carrier-protein] reductase (n-C18:1), EC 1.1.1.100
   3-oxo-cis-vacc-11-enoyl-[acyl-carrier protein] + H+ + NADPH → (R)-3-hydroxy-cis-vacc-11-enoyl-[acyl-carrier protein] + NADP+  (cytosol)
   Genes: YP_233752.1 or YP_234000.1 or YP_234733.1 or YP_234756.1 or YP_237143.1

42. 3-hydroxyacyl-[acyl-carrier-protein] dehydratase (n-C18:1), EC 4.2.1.61
   (R)-3-hydroxy-cis-vacc-11-enoyl-[acyl-carrier protein] → H2O + Trans-3-cis-11-vacceoyl-[acyl-carrier protein]  (cytosol)
   Genes: YP_234443.1 or YP_235101.1

43. Enoyl-[acyl-carrier-protein] reductase (NADH) (n-C18:1), EC 1.3.1.9
   H+ + NADH + Trans-3-cis-11-vacceoyl-[acyl-carrier protein] → NAD+ + Cis-octadec-11-enoyl-[acyl-carrier protein] (n-C18:1)  (cytosol)
   Genes: YP_234840.1 or YP_235832.1

44. Enoyl-[acyl-carrier-protein] reductase (NADPH) (n-C18:1), EC 1.3.1.10
   H+ + NADPH + Trans-3-cis-11-vacceoyl-[acyl-carrier protein] → NADP+ + Cis-octadec-11-enoyl-[acyl-carrier protein] (n-C18:1)  (cytosol)
   Genes: YP_234840.1

45. Acyl-[acyl-carrier-protein] synthetase  (n-C16:0), EC 6.2.1.20
   Acyl carrier protein + ATP + Hexadecanoate (n-C16:0) → AMP + Palmitoyl-ACP (n-C16:0ACP) + Diphosphate  (cytosol)
   Genes: YP_234672.1

46. Fatty-acyl-ACP hydrolase, EC 3.1.2.14
   H2O + Palmitoyl-ACP (n-C16:0ACP) → Acyl carrier protein + H+ + Hexadecanoate (n-C16:0)  (cytosol)
   Genes: YP_237118.1

47. Acyl-[acyl-carrier-protein] synthetase  (n-C16:1)
   Acyl carrier protein + ATP + Hexadecenoate (n-C16:1) → AMP + Cis-hexadec-9-enoyl-[acyl-carrier protein] (n-C16:1) + Diphosphate  (cytosol)
   Genes: YP_234672.1

48. Fatty-acyl-ACP hydrolase, EC 3.1.2.14
   H2O + Cis-hexadec-9-enoyl-[acyl-carrier protein] (n-C16:1) → Acyl carrier protein + H+ + Hexadecenoate (n-C16:1)  (cytosol)
   Genes: YP_237118.1

49. Acyl-[acyl-carrier-protein] synthetase  (n-C18:1)
   Acyl carrier protein + ATP + Octadecenoate (n-C18:1) → AMP + Cis-octadec-11-enoyl-[acyl-carrier protein] (n-C18:1) + Diphosphate  (cytosol)
   Genes: YP_234672.1

50. Acyl-[acyl-carrier-protein] synthetase  (n-C18:0), EC 6.2.1.20
   Acyl carrier protein + ATP + Octadecanoate (n-C18:0) → AMP + Octadecanoyl-ACP (n-C18:0ACP) + Diphosphate  (cytosol)
   Genes: YP_234672.1

51. Acyl-[acyl-carrier-protein] synthetase  (n-C12:0), EC 6.2.1.
   Acyl carrier protein + ATP + Dodecanoate (n-C12:0) → AMP + Dodecanoyl-ACP (n-C12:0ACP) + Diphosphate  (cytosol)
   Genes: YP_234672.1

52. Fatty-acyl-ACP hydrolase, EC 3.1.2.21
   Dodecanoyl-ACP (n-C12:0ACP) + H2O → Acyl carrier protein + Dodecanoate (n-C12:0) + H+  (cytosol)
   Genes: YP_237118.1

53. Acyl-[acyl-carrier-protein] synthetase  (n-C10:0), EC 6.2.1.20
   Acyl carrier protein + ATP + Decanoate (n-C10:0) → AMP + Decanoyl-ACP (n-C10:0ACP) + Diphosphate  (cytosol)
   Genes: YP_234672.1

54. Fatty-acyl-ACP hydrolase, EC 3.1.2.21
   Decanoyl-ACP (n-C10:0ACP) + H2O → Acyl carrier protein + Decanoate (n-C10:0) + H+  (cytosol)
   Genes: YP_237118.1

55. Acyl-[acyl-carrier-protein] synthetase  (n-C8:0), EC 6.2.1.
   Acyl carrier protein + ATP + Octanoate (n-C8:0) → AMP + Octanoyl-ACP (n-C8:0ACP) + Diphosphate  (cytosol)
   Genes: YP_234672.1

56. Fatty-acyl-ACP hydrolase, EC 3.1.2.21
   H2O + Octanoyl-ACP (n-C8:0ACP) → Acyl carrier protein + H+ + Octanoate (n-C8:0)  (cytosol)
   Genes: YP_237118.1

57. Enoyl-[acyl-carrier-protein] reductase (NADPH) (n-C16:1), EC 1.3.1.10
   H+ + NADPH + Trans-3-cis-9-palmitoleoyl-[acyl-carrier protein] → Cis-hexadec-9-enoyl-[acyl-carrier protein] (n-C16:1) + NADP+  (cytosol)
   Genes: YP_234840.1

58. Fatty-acyl-ACP hydrolase, EC 3.1.2.14
   H2O + Cis-tetradec-7-enoyl-[acyl-carrier protein] (n-C14:1) → Acyl carrier protein + H+ + Tetradecenoate (n-C14:1)  (cytosol)
   Genes: YP_237118.1

59. Enoyl-[acyl-carrier-protein] reductase (NADPH) (n-C16:0), EC 1.3.1.10
   H+ + NADPH + Trans-Hexadec-2-enoyl-[acyl-carrier protein] → NADP+ + Palmitoyl-ACP (n-C16:0ACP)  (cytosol)
   Genes: YP_234840.1

60. Enoyl-[acyl-carrier-protein] reductase (NADPH) (n-C14:0), EC 2.3.1.86
   H+ + NADPH + Trans-Tetradec-2-enoyl-[acyl-carrier protein] → Myristoyl-ACP (n-C14:0ACP) + NADP+  (cytosol)
   Genes: YP_234840.1

61. Enoyl-[acyl-carrier-protein] reductase (NADPH) (n-C12:0), EC 2.3.1.86
   H+ + NADPH + Trans-Dodec-2-enoyl-[acyl-carrier protein] → Dodecanoyl-ACP (n-C12:0ACP) + NADP+  (cytosol)
   Genes: YP_234840.1

62. Enoyl-[acyl-carrier-protein] reductase (NADPH) (n-C10:0), EC 2.3.1.86
   H+ + NADPH + Trans-Dec-2-enoyl-[acyl-carrier protein] → Decanoyl-ACP (n-C10:0ACP) + NADP+  (cytosol)
   Genes: YP_234840.1

63. Trans-2-decenoyl-ACP isomerase
   Trans-Dec-2-enoyl-[acyl-carrier protein] ⇌ Cis-dec-3-enoyl-[acyl-carrier protein] (n-C10:1)  (cytosol)
   Genes: YP_235101.1

64. 3-oxoacyl-[acyl-carrier-protein] synthase (n-C12:1), EC 2.3.1.41
   Cis-dec-3-enoyl-[acyl-carrier protein] (n-C10:1) + H+ + Malonyl-[acyl-carrier protein] → 3-oxo-cis-dodec-5-enoyl-[acyl-carrier protein] + Acyl carrier protein + CO2  (cytosol)
   Genes: YP_233530.1 or YP_233533.1 or YP_235100.1 or YP_236898.1

65. 3-oxoacyl-[acyl-carrier-protein] reductase (n-C12:1), EC 1.1.1.100
   3-oxo-cis-dodec-5-enoyl-[acyl-carrier protein] + H+ + NADPH → (R)-3-hydroxy-cis-dodec-5-enoyl-[acyl-carrier protein] + NADP+  (cytosol)
   Genes: YP_233752.1 or YP_234000.1 or YP_234733.1 or YP_234756.1 or YP_237143.1

66. 3-hydroxyacyl-[acyl-carrier-protein] dehydratase (n-C12:1), EC 4.2.1.61
   (R)-3-hydroxy-cis-dodec-5-enoyl-[acyl-carrier protein] → H2O + Trans-3-cis-5-dodecenoyl-[acyl-carrier protein]  (cytosol)
   Genes: YP_234443.1 or YP_235101.1

67. Enoyl-[acyl-carrier-protein] reductase (NADH) (n-C12:1), EC 1.3.1.9
   H+ + NADH + Trans-3-cis-5-dodecenoyl-[acyl-carrier protein] → Cis-dodec-5-enoyl-[acyl-carrier protein] (n-C12:1) + NAD+  (cytosol)
   Genes: YP_234840.1 or YP_235832.1

68. 3-oxoacyl-[acyl-carrier-protein] synthase (n-C14:1), EC 2.3.1.41
   Cis-dodec-5-enoyl-[acyl-carrier protein] (n-C12:1) + H+ + Malonyl-[acyl-carrier protein] → 3-oxo-cis-myristol-7-eoyl-[acyl-carrier protein] + Acyl carrier protein + CO2  (cytosol)
   Genes: YP_233530.1 or YP_233533.1 or YP_235100.1 or YP_236898.1

69. 3-oxoacyl-[acyl-carrier-protein] reductase (n-C14:1), EC 1.1.1.100
   3-oxo-cis-myristol-7-eoyl-[acyl-carrier protein] + H+ + NADPH → (R)-3-hydroxy-cis-myristol-7-eoyl-[acyl-carrier protein] + NADP+  (cytosol)
   Genes: YP_233752.1 or YP_234000.1 or YP_234733.1 or YP_234756.1 or YP_237143.1

70. 3-hydroxyacyl-[acyl-carrier-protein] dehydratase (n-C14:1), EC 4.2.1.61
   (R)-3-hydroxy-cis-myristol-7-eoyl-[acyl-carrier protein] → H2O + Trans-3-cis-7-myristoleoyl-[acyl-carrier protein]  (cytosol)
   Genes: YP_234443.1 or YP_235101.1

71. Enoyl-[acyl-carrier-protein] reductase (NADH) (n-C14:1), EC 1.3.1.9
   H+ + NADH + Trans-3-cis-7-myristoleoyl-[acyl-carrier protein] → NAD+ + Cis-tetradec-7-enoyl-[acyl-carrier protein] (n-C14:1)  (cytosol)
   Genes: YP_234840.1 or YP_235832.1

72. Enoyl-[acyl-carrier-protein] reductase (NADPH) (n-C14:1), EC 1.3.1.10
   H+ + NADPH + Trans-3-cis-7-myristoleoyl-[acyl-carrier protein] → NADP+ + Cis-tetradec-7-enoyl-[acyl-carrier protein] (n-C14:1)  (cytosol)
   Genes: YP_234840.1

73. Enoyl-[acyl-carrier-protein] reductase (NADPH) (n-C12:1), EC 1.3.1.10
   H+ + NADPH + Trans-3-cis-5-dodecenoyl-[acyl-carrier protein] → Cis-dodec-5-enoyl-[acyl-carrier protein] (n-C12:1) + NADP+  (cytosol)
   Genes: YP_234840.1

74. Enoyl-[acyl-carrier-protein] reductase (NADPH) (n-C8:0), EC 2.3.1.86
   H+ + NADPH + Trans-Oct-2-enoyl-[acyl-carrier protein] → NADP+ + Octanoyl-ACP (n-C8:0ACP)  (cytosol)
   Genes: YP_234840.1

75. Enoyl-[acyl-carrier-protein] reductase (NADPH) (n-C6:0), EC 2.3.1.86
   H+ + NADPH + Trans-Hex-2-enoyl-[acyl-carrier protein] → Hexanoyl-ACP (n-C6:0ACP) + NADP+  (cytosol)
   Genes: YP_234840.1

76. Enoyl-[acyl-carrier-protein] reductase (NADPH) (n-C4:0), EC 2.3.1.86
   But-2-enoyl-[acyl-carrier protein] + H+ + NADPH → Butyryl-ACP (n-C4:0ACP) + NADP+  (cytosol)
   Genes: YP_234840.1

77. D-alanine-D-alanine ligase (reversible), EC 6.3.2.4
   2 D-Alanine + ATP ⇌ ADP + D-Alanyl-D-alanine + H+ + Phosphate  (cytosol)
   Genes: YP_236987.1 or YP_237168.1

78. UDP-N-acetylmuramoyl-L-alanyl-D-glutamyl-meso-2,6-diaminopimeloyl-D-alanyl-D-alanine synthetase, EC 6.3.2.10
   D-Alanyl-D-alanine + ATP + UDP-N-acetylmuramoyl-L-alanyl-D-gamma-glutamyl-meso-2,6-diaminopimelate → ADP + H+ + Phosphate + UDP-N-acetylmuramoyl-L-alanyl-D-glutamyl-meso-2,6-diaminopimeloyl-D-alanyl-D-alanine  (cytosol)
   Genes: YP_237174.1

79. Phospho-N-acetylmuramoyl-pentapeptide-transferase (meso-2,6-diaminopimelate), EC 2.7.8.13
   Undecaprenyl phosphate + UDP-N-acetylmuramoyl-L-alanyl-D-glutamyl-meso-2,6-diaminopimeloyl-D-alanyl-D-alanine → Undecaprenyl-diphospho-N-acetylmuramoyl-L-alanyl-D-glutamyl-meso-2,6-diaminopimeloyl-D-alanyl-D-alanine + UMP  (cytosol)
   Genes: YP_237173.1

80. UDP-N-acetylglucosamine-N-acetylmuramyl-(pentapeptide)pyrophosphoryl-undecaprenol N-acetylglucosamine transferase, EC 2.4.1.227
   UDP-N-acetyl-D-glucosamine + Undecaprenyl-diphospho-N-acetylmuramoyl-L-alanyl-D-glutamyl-meso-2,6-diaminopimeloyl-D-alanyl-D-alanine → H+ + Undecaprenyl-diphospho-N-acetylmuramoyl-(N-acetylglucosamine)-L-ala-D-glu-meso-2,6-diaminopimeloyl-D-ala-D-ala + UDP  (cytosol)
   Genes: YP_237170.1

81. Ethanolamine ammonia-lyase, EC 4.3.1.7
   Ethanolamine → Acetaldehyde + Ammonium  (cytosol)
   Genes: YP_233735.1 and YP_233736.1

82. Fatty-acid-CoA ligase (decanoate transport via vectoral Co-A coupling)
   ATP [cytosol] + CoA [cytosol] + Decanoate (n-C10:0) [periplasm] + H+ [periplasm] → AMP [cytosol] + Decanoyl-CoA (n-C10:0CoA) [cytosol] + H+ [cytosol] + Diphosphate [cytosol]
   Genes: YP_233845.1 or YP_234084.1 or YP_236902.1 or YP_236904.1

83. Fatty-acid-CoA thioesterase (decanoate), EC 3.1.2.2
   Decanoyl-CoA (n-C10:0CoA) + H2O → CoA + Decanoate (n-C10:0) + H+  (cytosol)
   Genes: YP_237361.1

84. Fatty-acid-CoA ligase (dodecanoate transport via vectoral Co-A coupling)
   ATP [cytosol] + CoA [cytosol] + Dodecanoate (n-C12:0) [periplasm] + H+ [periplasm] → AMP [cytosol] + Dodecanoyl-CoA (n-C12:0CoA) [cytosol] + H+ [cytosol] + Diphosphate [cytosol]
   Genes: YP_233845.1 or YP_234084.1 or YP_236902.1 or YP_236904.1

85. Fatty-acid-CoA thioesterase (dodecanoate), EC 3.1.2.2
   Dodecanoyl-CoA (n-C12:0CoA) + H2O → CoA + Dodecanoate (n-C12:0) + H+  (cytosol)
   Genes: YP_237361.1

86. Fatty-acid-CoA ligase (tetradecanoate transport via vectoral Co-A coupling)
   ATP [cytosol] + CoA [cytosol] + H+ [periplasm] + Tetradecanoate (n-C14:0) [periplasm] → AMP [cytosol] + H+ [cytosol] + Diphosphate [cytosol] + Tetradecanoyl-CoA (n-C14:0CoA) [cytosol]
   Genes: YP_233845.1 or YP_234084.1 or YP_236902.1 or YP_236904.1

87. Fatty-acid-CoA thioesterase (tetradecanoate), EC 3.1.2.2
   H2O + Tetradecanoyl-CoA (n-C14:0CoA) → CoA + H+ + Tetradecanoate (n-C14:0)  (cytosol)
   Genes: YP_237361.1 or YP_238134.1

88. Fatty-acid-CoA ligase (tetradecenoate transport via vectoral Co-A coupling)
   ATP [cytosol] + CoA [cytosol] + H+ [periplasm] + Tetradecenoate (n-C14:1) [periplasm] → AMP [cytosol] + H+ [cytosol] + Diphosphate [cytosol] + Tetradecenoyl-CoA (n-C14:1CoA) [cytosol]
   Genes: YP_233845.1 or YP_234084.1

89. Fatty-acid-CoA thioesterase (tetradecenoate)
   H2O + Tetradecenoyl-CoA (n-C14:1CoA) → CoA + H+ + Tetradecenoate (n-C14:1)  (cytosol)
   Genes: YP_237361.1

90. Fatty-acid-CoA ligase (hexadecanoate transport via vectoral Co-A coupling)
   ATP [cytosol] + CoA [cytosol] + H+ [periplasm] + Hexadecanoate (n-C16:0) [periplasm] → AMP [cytosol] + H+ [cytosol] + Palmitoyl-CoA (n-C16:0CoA) [cytosol] + Diphosphate [cytosol]
   Genes: YP_233845.1 or YP_234084.1 or YP_236902.1 or YP_236904.1

91. Fatty-acid-CoA thioesterase (hexadecanoate), EC 3.1.2.22
   H2O + Palmitoyl-CoA (n-C16:0CoA) → CoA + H+ + Hexadecanoate (n-C16:0)  (cytosol)
   Genes: YP_237361.1 or YP_238134.1

92. Fatty-acid-CoA ligase (hexadecenoate transport via vectoral Co-A coupling)
   ATP [cytosol] + CoA [cytosol] + H+ [periplasm] + Hexadecenoate (n-C16:1) [periplasm] → AMP [cytosol] + H+ [cytosol] + Hexadecenoyl-CoA (n-C16:1CoA) [cytosol] + Diphosphate [cytosol]
   Genes: YP_233845.1 or YP_234084.1

93. Fatty-acid-CoA thioesterase (hexadecenoate)
   H2O + Hexadecenoyl-CoA (n-C16:1CoA) → CoA + H+ + Hexadecenoate (n-C16:1)  (cytosol)
   Genes: YP_237361.1 or YP_238134.1

94. Fatty-acid-CoA ligase (octadecanoate transport via vectoral Co-A coupling)
   ATP [cytosol] + CoA [cytosol] + H+ [periplasm] + Octadecanoate (n-C18:0) [periplasm] → AMP [cytosol] + H+ [cytosol] + Diphosphate [cytosol] + Stearoyl-CoA (n-C18:0CoA) [cytosol]
   Genes: YP_233845.1 or YP_234084.1

95. Fatty-acid-CoA thioesterase (octadecanoate), EC 3.1.2.2
   H2O + Stearoyl-CoA (n-C18:0CoA) → CoA + H+ + Octadecanoate (n-C18:0)  (cytosol)
   Genes: YP_237361.1

96. Fatty-acid-CoA ligase (octadecenoate transport via vectoral Co-A coupling)
   ATP [cytosol] + CoA [cytosol] + H+ [periplasm] + Octadecenoate (n-C18:1) [periplasm] → AMP [cytosol] + H+ [cytosol] + Octadecenoyl-CoA (n-C18:1CoA) [cytosol] + Diphosphate [cytosol]
   Genes: YP_233845.1 or YP_234084.1

97. Fatty-acid-CoA thioesterase (octadecenoate)
   H2O + Octadecenoyl-CoA (n-C18:1CoA) → CoA + H+ + Octadecenoate (n-C18:1)  (cytosol)
   Genes: YP_237361.1

98. Fatty-acid-CoA ligase (hexanoate transport via vectoral Co-A coupling)
   ATP [cytosol] + CoA [cytosol] + H+ [periplasm] + Hexanoate (n-C6:0) [periplasm] → AMP [cytosol] + H+ [cytosol] + Hexanoyl-CoA (n-C6:0CoA) [cytosol] + Diphosphate [cytosol]
   Genes: YP_233845.1 or YP_234084.1 or YP_236902.1 or YP_236904.1

99. Fatty-acid-CoA thioesterase (hexanoate)
   H2O + Hexanoyl-CoA (n-C6:0CoA) → CoA + H+ + Hexanoate (n-C6:0)  (cytosol)
   Genes: YP_237361.1

100. Fatty-acid-CoA ligase (octanoate transport via vectoral Co-A coupling)
   ATP [cytosol] + CoA [cytosol] + H+ [periplasm] + Octanoate (n-C8:0) [periplasm] → AMP [cytosol] + H+ [cytosol] + Octanoyl-CoA (n-C8:0CoA) [cytosol] + Diphosphate [cytosol]
   Genes: YP_233845.1 or YP_234084.1 or YP_236902.1 or YP_236904.1

101. Fatty-acid-CoA thioesterase (octanoate)
   H2O + Octanoyl-CoA (n-C8:0CoA) → CoA + H+ + Octanoate (n-C8:0)  (cytosol)
   Genes: YP_237361.1

102. Glucosamine-1-phosphate N-acetyltransferase, EC 2.3.1.157
   Acetyl-CoA + D-Glucosamine 1-phosphate → N-Acetyl-D-glucosamine 1-phosphate + CoA + H+  (cytosol)
   Genes: YP_235469.1 or YP_238184.1

103. UDP-N-acetylglucosamine diphosphorylase, EC 2.7.7.23
   N-Acetyl-D-glucosamine 1-phosphate + H+ + UTP → Diphosphate + UDP-N-acetyl-D-glucosamine  (cytosol)
   Genes: YP_235469.1 or YP_238184.1

104. UDP-N-acetylglucosamine 1-carboxyvinyltransferase, EC 2.5.1.7
   Phosphoenolpyruvate + UDP-N-acetyl-D-glucosamine → Phosphate + UDP-N-acetyl-3-O-(1-carboxyvinyl)-D-glucosamine  (cytosol)
   Genes: YP_237203.1

105. UDP-N-acetylenolpyruvoylglucosamine reductase, EC 1.3.1.98
   H+ + NADPH + UDP-N-acetyl-3-O-(1-carboxyvinyl)-D-glucosamine → NADP+ + UDP-N-acetylmuramate  (cytosol)
   Genes: YP_234723.1

106. UDP-N-acetylmuramoyl-L-alanine synthetase, EC 6.3.2.8
   L-Alanine + ATP + UDP-N-acetylmuramate → ADP + H+ + Phosphate + UDP-N-acetylmuramoyl-L-alanine  (cytosol)
   Genes: YP_237169.1

107. UDP-N-acetylmuramoyl-L-alanyl-D-glutamate synthetase, EC 6.3.2.9
   ATP + D-Glutamate + UDP-N-acetylmuramoyl-L-alanine → ADP + H+ + Phosphate + UDP-N-acetylmuramoyl-L-alanyl-D-glutamate  (cytosol)
   Genes: YP_237172.1

108. UDP-N-acetylmuramoyl-L-alanyl-D-glutamyl-meso-2,6-diaminopimelate synthetase, EC 6.3.2.13
   Meso-2,6-Diaminoheptanedioate + ATP + UDP-N-acetylmuramoyl-L-alanyl-D-glutamate → ADP + H+ + Phosphate + UDP-N-acetylmuramoyl-L-alanyl-D-gamma-glutamyl-meso-2,6-diaminopimelate  (cytosol)
   Genes: YP_237175.1

109. Glucose-1-phosphate thymidylyltransferase, EC 2.7.7.24
   DTTP + D-Glucose 1-phosphate + H+ → DTDPglucose + Diphosphate  (cytosol)
   Genes: YP_233718.1 or YP_234020.1

110. DTDPglucose 4,6-dehydratase, EC 4.2.1.46
   DTDPglucose → DTDP-4-dehydro-6-deoxy-D-glucose + H2O  (cytosol)
   Genes: YP_233998.1 or YP_234014.1 or YP_234022.1 or YP_238000.1

111. DTDP-4-dehydrorhamnose 3,5-epimerase, EC 5.1.3.13
   DTDP-4-dehydro-6-deoxy-D-glucose → DTDP-4-dehydro-6-deoxy-L-mannose  (cytosol)
   Genes: YP_238001.1

112. DTDP-4-dehydrorhamnose reductase, EC 1.1.1.133
   DTDP-4-dehydro-6-deoxy-L-mannose + H+ + NADPH → DTDP-L-rhamnose + NADP+  (cytosol)
   Genes: YP_234021.1

113. UTP-glucose-1-phosphate uridylyltransferase (irreversible), EC 2.7.7.9
   D-Glucose 1-phosphate + H+ + UTP → Diphosphate + UDPglucose  (cytosol)
   Genes: YP_236052.1

114. UDPglucose 6-dehydrogenase, EC 1.1.1.22
   H2O + 2 NAD+ + UDPglucose → 3 H+ + 2 NADH + UDP-D-glucuronate  (cytosol)
   Genes: YP_234157.1 or YP_235773.1

115. Glutamine-fructose-6-phosphate transaminase, EC 2.6.1.16
   D-Fructose 6-phosphate + L-Glutamine → D-Glucosamine 6-phosphate + L-Glutamate  (cytosol)
   Genes: YP_238182.1

116. Phosphoglucosamine mutase, EC 5.4.2.10
   D-Glucosamine 1-phosphate ⇌ D-Glucosamine 6-phosphate  (cytosol)
   Genes: YP_235980.1 or YP_237253.1

117. Glutamate racemase, EC 5.1.1.3
   D-Glutamate ⇌ L-Glutamate  (cytosol)
   Genes: YP_234046.1

118. Myo-inositol 1-phosphatase, EC 3.1.3.25
   H2O + 1D-myo-Inositol 1-phosphate → Myo-Inositol + Phosphate  (cytosol)
   Genes: YP_234322.1

119. Undecaprenyl-diphosphatase
   H2O + Undecaprenyl diphosphate → H+ + Phosphate + Undecaprenyl phosphate  (cytosol)
   Genes: YP_236080.1

120. Undecaprenyl phosphate 4-amino-4-deoxy L-arabinose synthase
   Undecaprenyl phosphate + Uridine 5''-diphospho-{beta}-4-deoxy-4-amino-L-arabinose → Undecaprenyl phosphate-4-amino-4-deoxy-L-arabinose + UDP  (cytosol)
   Genes: YP_235767.1

121. GDP-mannose phyrophosphatase, EC 3.6.1.21
   GDP-D-mannose + H2O → GMP + 2 H+ + D-Mannose 1-phosphate  (cytosol)

122. Mannose-1-phosphate guanylyltransferase (GDP), EC 2.7.7.22
   GDP + H+ + D-Mannose 1-phosphate → GDP-D-mannose + Phosphate  (cytosol)
   Genes: YP_234033.1 or YP_234146.1 or YP_237690.1

Genes: YP_234443.1, YP_235101.1, YP_233752.1, YP_234000.1, YP_234733.1, YP_234756.1, YP_237143.1, YP_233530.1, YP_233533.1, YP_234735.1, YP_235100.1, YP_236898.1, YP_234672.1, YP_236987.1, YP_237168.1, YP_234840.1, YP_235832.1, YP_233735.1, YP_233736.1, YP_237118.1, YP_237361.1, YP_238134.1, YP_233845.1, YP_234084.1, YP_236902.1, YP_236904.1, YP_235469.1, YP_238184.1, YP_233718.1, YP_234020.1, YP_236052.1, YP_238182.1, YP_234046.1, YP_234033.1, YP_234146.1, YP_237690.1, YP_234322.1, YP_237173.1, YP_235980.1, YP_237253.1, YP_238001.1, YP_234021.1, YP_233998.1, YP_234014.1, YP_234022.1, YP_238000.1, YP_237175.1, YP_237203.1, YP_237170.1, YP_237172.1, YP_237169.1, YP_234723.1, YP_236080.1, YP_234157.1, YP_235773.1, YP_237174.1, YP_235767.1